Gut microbiome atlas model msp_0068: Nitrogen metabolism
Organism: [Eubacterium] rectale (metagenomic species pangenome msp_0068)
4 reactions.
The model file names no subsystems; reactions are grouped by the subsystem or pathway that their identifiers have in BiGG, VMH, KEGG or MetaCyc, so a group may be only a fragment of its pathway.

1. Ammonia:(acceptor) oxidoreductase, EC 1.7.1.10, 1.7.99.1
   NADH + 2 H+ + Hydroxylamine → H2O + NAD + NH3  (cytosol)

2. ATP:carbamate phosphotransferase, EC 2.7.2.2
   ADP + Carbamoylphosphate → ATP + H+ + Carbamate  (cytosol)

3. ammonium-hydroxide:NADP+ oxidoreductase, EC 1.7.1.4
   H2O + 3 NAD + NH4OH → 3 NADH + 3 H+ + Nitrite  (cytosol)

4. ethylnitronate:oxygen 2-oxidoreductase (nitrite-forming), EC 1.13.12.16
   O2 + FMNH2 + Ethylnitronate → H2O + FMN + Acetaldehyde + Nitrite  (cytosol)